UDP-alpha-D-glucuronate biosynthesis in Dyadobacter luteus

Class: Nucleotide-sugar biosynthesis. Proteins placed by automatic annotation (unreviewed entries).

Sub-pathway: UDP-alpha-D-glucuronate from UDP-alpha-D-glucose
Step 1 of 1: UDP-glucose 6-dehydrogenase (EC 1.1.1.22). Genes: DSL64_21120 (A0A3D8Y7P2), DSL64_02710 (A0A3D8YII9)
  UDP-alpha-D-glucose + 2 NAD(+) + H2O = UDP-alpha-D-glucuronate + 2 NADH + 3 H(+) [RHEA:23596]
